L-cysteine biosynthesis in Pseudotamlana carrageenivorans

Class: Amino-acid biosynthesis. Proteins placed by automatic annotation (unreviewed entries).

Sub-pathway: L-cysteine from L-serine
Step 2 of 2: cysteine synthase (EC 2.5.1.47). Genes: cysM (C1A40_09715, A0A2I7SIH7)
  O-acetyl-L-serine + hydrogen sulfide = L-cysteine + acetate [RHEA:14829]
